Carbohydrate-active enzymes of one genome, by CAZy family (locus or protein name [GenBank protein]).
Glycoside Hydrolases (GH) in 44 proteins; GlycosylTransferases (GT) in 50 proteins; Carbohydrate Esterases (CE) in 3 proteins; Carbohydrate-Binding Modules (CBM) in 8 proteins

GH1 (2): ACPJA7_22105 (BglA) [XSA41459.1]; ACPJA7_06550 [XSA42761.1]
GH2 (3): ACPJA7_00815 (EbgA) [XSA41716.1]; ACPJA7_09375 [XSA43257.1]; ACPJA7_14700 (UidA) [XSA40115.1]
GH3 (2): ACPJA7_18645 (BglX) [XSA40824.1]; ACPJA7_13245 (NagZ) [XSA39854.1]
GH4 (2): ACPJA7_14120 (CelF) [XSA40012.1]; ACPJA7_05980 (MelA) [XSA42655.1]
GH8 (1): ACPJA7_03035 (BcsZ) [XSA43592.1]
GH13 (3): ACPJA7_17315 (AmyA) [XSA40586.1]; ACPJA7_03255 (MalS) [XSA42172.1]; ACPJA7_06635 (TreC) [XSA42776.1]
GH23 (7): ACPJA7_22490 (MltC) [XSA43765.1]; ACPJA7_16625 (EmtA) [XSA40461.1]; ACPJA7_07255 (SltY) [XSA42884.1]; ACPJA7_20480 (MltF) [XSA41168.1]; ACPJA7_15615 [XSA40275.1]; ACPJA7_21835 [XSA41409.1]; ACPJA7_00135 (MltC) [XSA43769.1]
GH23+CBM50+CBM50 (1): ACPJA7_08350 (MltD) [XSA43079.1]
GH24 (1): ACPJA7_11910 [XSA39608.1]
GH25 (3): ACPJA7_18485 [XSA40795.1]; ACPJA7_15935 [XSA40330.1]; ACPJA7_15940 [XSA40331.1]
GH31 (1): ACPJA7_04525 (YicI) [XSA42393.1]
GH37 (2): ACPJA7_16580 [XSA40452.1]; ACPJA7_02960 [XSA42117.1]
GH42 (1): ACPJA7_11725 [XSA39573.1]
GH63 (1): ACPJA7_00835 (YgjK) [XSA41720.1]
GH73 (3): ACPJA7_13120 (FlgJ) [XSA39831.1]; ACPJA7_03250 [XSA42171.1]; ACPJA7_23915 (FlgJ) [XSA43991.1]
GH77 (1): ACPJA7_02375 (MalQ) [XSA42006.1]
GH102 (1): ACPJA7_21550 (MltA) [XSA41360.1]
GH103 (1): ACPJA7_21015 (MltB) [XSA41258.1]
GH104 (1): ACPJA7_18185 [XSA40739.1]
GH108 (1): ACPJA7_15715 [XSA43705.1]
GH186 (2): ACPJA7_15430 (OpgD) [XSA40241.1]; ACPJA7_12965 (MdoG) [XSA43675.1]
GHnc (1): ACPJA7_23430 [XSA43795.1]
GT2 (11): ACPJA7_17985 (WcaA) [XSA43732.1]; ACPJA7_18070 [XSA40717.1]; ACPJA7_19240 (ArnC) [XSA40936.1]; ACPJA7_17965 (WcaE) [XSA40700.1]; ACPJA7_12350 (BcsA) [XSA39690.1]; ACPJA7_17865 [XSA40681.1]; ACPJA7_04725 (WaaH) [XSA42433.1]; ACPJA7_12970 (MdoH) [XSA39803.1]; ACPJA7_03045 (BcsA) [XSA42133.1]; ACPJA7_09460 [XSA43272.1]; ACPJA7_17860 [XSA40680.1]
GT2+GT25 (1): ACPJA7_08770 [XSA43145.1]
GT4 (9): ACPJA7_24265 [XSA43948.1]; ACPJA7_04665 (WaaB) [XSA42421.1]; ACPJA7_17940 (WcaI) [XSA40696.1]; ACPJA7_17910 (WcaL) [XSA40690.1]; ACPJA7_17845 [XSA40677.1]; ACPJA7_17850 [XSA40678.1]; ACPJA7_04690 [XSA42426.1]; ACPJA7_17975 (WcaC) [XSA40702.1]; ACPJA7_04650 (RfaG) [XSA42418.1]
GT5 (1): ACPJA7_02490 (GlgA) [XSA42026.1]
GT8 (3): ACPJA7_04670 (WaaO) [XSA42422.1]; ACPJA7_04660 [XSA42420.1]; ACPJA7_04675 (RfaJ) [XSA42423.1]
GT9 (3): ACPJA7_04700 (RfaC) [XSA42428.1]; ACPJA7_04705 (RfaF) [XSA42429.1]; ACPJA7_04645 (RfaQ) [XSA42417.1]
GT19 (1): ACPJA7_08200 (LpxB) [XSA43057.1]
GT20 (1): ACPJA7_16830 (OtsA) [XSA40499.1]
GT26 (1): ACPJA7_03910 (WecG) [XSA42286.1]
GT28 (1): ACPJA7_07725 (MurG) [XSA42969.1]
GT30 (1): ACPJA7_04640 (WaaA) [XSA42416.1]
GT35 (2): ACPJA7_02380 (MalP) [XSA42007.1]; ACPJA7_02485 (GlgP) [XSA42025.1]
GT51 (4): ACPJA7_08030 (MrcB) [XSA43026.1]; ACPJA7_02260 (MrcA) [XSA41983.1]; ACPJA7_20310 (PbpC) [XSA41134.1]; ACPJA7_01420 (MtgA) [XSA41831.1]
GT56 (1): ACPJA7_03920 (RffT) [XSA42288.1]
GT73 (1): ACPJA7_04685 (WaaZ) [XSA42425.1]
GT83 (1): ACPJA7_19255 (ArnT) [XSA40939.1]
GT107+GT107 (2): ACPJA7_22555 [XSA41535.1]; ACPJA7_00200 [XSA41602.1]
GT119 (2): ACPJA7_10645 (MrdB) [XSA43495.1]; ACPJA7_07720 (FtsW) [XSA42968.1]
GT120 (1): ACPJA7_03915 (WzyE) [XSA42287.1]
GT121 (1): ACPJA7_04695 (RfaL) [XSA42427.1]
GTnc (1): ACPJA7_10315 (NrfB) [XSA43435.1]
CE8 (1): ACPJA7_11390 [XSA39514.1]
CE9 (1): ACPJA7_10835 (NagA) [XSA43523.1]
CE11 (1): ACPJA7_07755 (LpxC) [XSA42975.1]
CBM34+GH13 (1): ACPJA7_09635 (MalZ) [XSA43305.1]
CBM48+GH13 (2): ACPJA7_02500 (GlgX) [XSA42028.1]; ACPJA7_02505 (GlgB) [XSA42029.1]
CBM50 (4): ACPJA7_13550 (MepM) [XSA39907.1]; ACPJA7_21925 (ActS) [XSA41425.1]; ACPJA7_20820 (KbP) [XSA41224.1]; ACPJA7_21230 (NlpD) [XSA41298.1]

Name of this entry: Escherichia marmotae S2-2.